Prephenate biosynthesis in Pseudoalteromonas translucida TAC125

Class: Metabolic intermediate biosynthesis. Proteins placed by automatic annotation (unreviewed entries).

Sub-pathway: prephenate from chorismate
Step 1 of 1: chorismate mutase (EC 5.4.99.5); prephenate dehydratase (EC 4.2.1.51). Genes: pheA (PSHAa0950, Q3IEE1)
  chorismate = prephenate [RHEA:13897]
  prephenate + H(+) = 3-phenylpyruvate + CO2 + H2O [RHEA:21648]

Not placed at a step:
Other members. Genes: tyrA (PSHAa0949, Q3IEE2)
